One subsystem of EMBL GEMs Maribacter forsetii DSM 18668, a genome-scale metabolic model of Maribacter forsetii DSM 18668: 7 reactions and 4 genes.
The model file names no subsystems; reactions are grouped by the subsystem or pathway that their identifiers have in BiGG, VMH, KEGG or MetaCyc, so a group may be only a fragment of its pathway.

- H2O + NAD+ + Propanal => 2 H+ + NADH + Propionate (n-C3:0) in the cytosol. Aldehyde dehydrogenase  propanal  NAD, encoded by WP_036154523.1.
- L-Arabinose + H+ + NADPH <=> NADP+ + L Arabinitol in the cytosol. Arabinose reductase (EC 1.1.1.2, 1.1.1.21), encoded by WP_036151038.1.
- H2O + Formamide => Formate + Ammonium in the cytosol. FORAMD (EC 3.5.1.49), no gene assigned.
- 2 Glyoxylate + H+ => CO2 + 2 Hydroxy 3 oxopropanoate in the cytosol. Glyoxalate carboligase (EC 4.1.1.47), encoded by WP_036155557.1.
- (R)-Glycerate + NAD+ <=> H+ + NADH + 2 Hydroxy 3 oxopropanoate in the cytosol. 2 hydroxy 3 oxopropionate reductase  NAD (EC 1.1.1, 1.1.1.60), no gene assigned.
- 2-Methylcitrate <=> Methylisocitrate in the cytosol. Methyl cis aconitase, no gene assigned.
- Beta D glucose 6 phosphate <=> Beta D Glucose 1 phosphate in the cytosol. B phosphoglucomutase (EC 5.4.2.6), encoded by WP_036156932.1.

Genes: WP_036154523.1, WP_036151038.1, WP_036155557.1, WP_036156932.1

Subsystem: Carbohydrates and related molecules